N-acetylmuramate degradation in Rahnella aquatilis CIP 78.65 = ATCC 33071

Class: Amino-sugar metabolism. Proteins placed by automatic annotation (unreviewed entries).

Member: N-acetylmuramic acid 6-phosphate etherase (EC 4.2.1.126). Genes: murQ (Rahaq2_3505, H2J061)
  N-acetyl-D-muramate 6-phosphate + H2O = N-acetyl-D-glucosamine 6-phosphate + (R)-lactate [RHEA:26410]
